Organism: Streptococcus ovuberis. Proteins placed by automatic annotation (unreviewed entries).

Member: tRNA uracil 4-sulfurtransferase (EC 2.8.1.4). Genes: thiI (HF992_05520, A0A7X6MXR2)
  [ThiI sulfur-carrier protein]-S-sulfanyl-L-cysteine + a uridine in tRNA + 2 reduced [2Fe-2S]-[ferredoxin] + ATP + H(+) = [ThiI sulfur-carrier protein]-L-cysteine + a 4-thiouridine in tRNA + 2 oxidized [2Fe-2S]-[ferredoxin] + AMP + diphosphate [RHEA:24176]
  [ThiS sulfur-carrier protein]-C-terminal Gly-Gly-AMP + S-sulfanyl-L-cysteinyl-[cysteine desulfurase] + AH2 = [ThiS sulfur-carrier protein]-C-terminal-Gly-aminoethanethioate + L-cysteinyl-[cysteine desulfurase] + A + AMP + 2 H(+) [RHEA:43340]

Pathway: thiamine diphosphate biosynthesis (cofactor biosynthesis) in Streptococcus ovuberis.
